MapMan bin: Protein biosynthesis > ribosome biogenesis > large ribosomal subunit (LSU) > LSU processome > pre-60S ribosomal subunit nuclear assembly > PES-BOP1-WDR12 (PeBoW) complex > component WDR12
Species: Tripterygium wilfordii
Database: MapMan bin assignment (PLAZA 5.0)
Identifier: 17.1.2.2.1.10.3
Parent bin: Protein biosynthesis > ribosome biogenesis > large ribosomal subunit (LSU) > LSU processome > pre-60S ribosomal subunit nuclear assembly > PES-BOP1-WDR12 (PeBoW) complex

Genes assigned to this bin (2):
- TWI32G0965
- TWI34G1701
